Organism: Habropoda laboriosa. Proteins placed by automatic annotation (unreviewed entries).

Sub-pathway: isopentenyl diphosphate from (R)-mevalonate
Step 1 of 3: mevalonate kinase (EC 2.7.1.36). Genes: WH47_05976 (A0A0L7REB1)
  (R)-mevalonate + ATP = (R)-5-phosphomevalonate + ADP + H(+) [RHEA:17065]

Not placed at a step:
Other members. Genes: WH47_02912 (A0A0L7RHW4)

Pathway: isopentenyl diphosphate biosynthesis via mevalonate pathway (isoprenoid biosynthesis) in Habropoda laboriosa.
